One subsystem of Path2Models BMID000000142265, a genome-scale metabolic model of Clostridium cf. saccharolyticum K10: 3 reactions and 1 gene.
The model assigns no subsystems; reactions are grouped by the KEGG pathway of their KEGG reaction, so a group may be only a fragment of its pathway. Arrows are two-way because the pipeline did not curate directions.

- D-argininium(1+) + a 2-oxocarboxylate <=> 5-guanidino-2-oxopentanoate + a D-amino acid in the intracellular. D-Arginine:2-oxoglutarate aminotransferase (EC 2.6.1.21), encoded by CLS_19230. KEGG R02924.
- D-ornithinium(1+) + a 2-oxocarboxylate <=> 5-amino-2-oxopentanoic acid zwitterion + a D-amino acid in the intracellular. D-Ornithine:2-oxoglutarate aminotransferase (EC 2.6.1.21), encoded by CLS_19230. KEGG R02459.
- NH4(+) + 5-amino-2-oxopentanoic acid zwitterion + hydrogen peroxide <=> D-ornithinium(1+) + H2O + dioxygen in the intracellular. D-Ornithine:oxygen oxidoreductase (deaminating) (EC 1.4.3.3), encoded by CLS_19230. KEGG R02457.

Subsystem: D-Arginine and D-ornithine metabolism